EMBL GEMs Sphingomonas indica Dd16: Alanine and Aspartate Metabolism
Organism: Sphingomonas indica Dd16
6 reactions and 10 genes.
The model file names no subsystems; reactions are grouped by the subsystem or pathway that their identifiers have in BiGG, VMH, KEGG or MetaCyc, so a group may be only a fragment of its pathway.

- L-Alanine <-> D-Alanine in the cytosol. Alanine racemase (EC 5.1.1.1), encoded by WP_085219677.1.
- 2-Oxoglutarate + L-Alanine <-> L-Glutamate + Pyruvate in the cytosol. L-alanine transaminase (EC 2.6.1.2), encoded by WP_085217718.1 or WP_085218250.1.
- 2-Oxoglutarate + L-Aspartate <-> L-Glutamate + Oxaloacetate in the cytosol. Aspartate transaminase (EC 2.6.1.1), encoded by WP_085217296.1 or WP_085218250.1 or WP_085219687.1.
- L-Asparagine + H2O -> L-Aspartate + Ammonium in the cytosol. L-asparaginase (EC 3.5.1.38), encoded by WP_085218165.1.
- L-Aspartate + ATP + L-Glutamine + H2O -> AMP + L-Asparagine + L-Glutamate + H+ + Diphosphate in the cytosol. Asparagine synthase (glutamine-hydrolysing) (EC 6.3.5.4), encoded by WP_085217743.1 or WP_085218396.1 or WP_085219626.1.
- L-Aspartate + H2O + O2 -> Hydrogen peroxide + Ammonium + Oxaloacetate in the cytosol. L-aspartate oxidase (EC 1.4.3.2), encoded by WP_085217950.1.